# Benzoate degradation - Abyssogena phaseoliformis symbiont
KEGG pathway aphf00362
Organism: Abyssogena phaseoliformis symbiont (Prokaryotes > Bacteria > other Gammaproteobacteria > unclassified Gammaproteobacteria)
The steps and any description are KEGG's general ones. This genome's genes are matched to them by orthology.
Class: Metabolism > Xenobiotics biodegradation and metabolism

## Reactions
- 3-Oxoadipyl-CoA => Succinyl-CoA + Acetyl-CoA. Succinyl-CoA + Acetyl-CoA <=> CoA + 3-Oxoadipyl-CoA (R00829, EC 2.3.1.16). Catalysed by acetyl-CoA acyltransferase: fadA (CVPH_0690).
- 3-Hydroxypimeloyl-CoA => 3-Oxopimeloyl-CoA. 3-Hydroxypimeloyl-CoA + NAD+ <=> 3-Oxopimeloyl-CoA + NADH + H+ (R05305, EC 1.1.1.35). Catalysed by 3-hydroxyacyl-CoA dehydrogenase: fadB (CVPH_0691).
- 3-Oxopimeloyl-CoA => Glutaryl-CoA. 3-Oxopimeloyl-CoA + CoA <=> Glutaryl-CoA + Acetyl-CoA (R05586, EC 2.3.1.16). Catalysed by acetyl-CoA acyltransferase: fadA.
- Acetoacetyl-CoA => Acetyl-CoA. 2 Acetyl-CoA <=> CoA + Acetoacetyl-CoA (R00238, EC 2.3.1.16). Catalysed by acetyl-CoA acyltransferase: fadA.
- Glutaconyl-1-CoA => Crotonoyl-CoA. Glutaconyl-1-CoA <=> Crotonoyl-CoA + CO2 (R03028, EC 1.3.8.6, 7.2.4.5). Catalysed by carboxybiotin decarboxylase: oadB (CVPH_1047).
